Organism: Gossypium hirsutum
Source: MapMan bin assignment (PLAZA 5.0)

Genes assigned to this bin (2):
- Gohir.A10G219500
- Gohir.D10G229000

MapMan bin: Cell cycle organisation > DNA replication > initiation > GINS DNA replication fork maintenance complex > component PSF2
Identifier: 13.2.2.5.2
Parent bin: Cell cycle organisation > DNA replication > initiation > GINS DNA replication fork maintenance complex
